Organism: Oceaniferula marina. Proteins placed by automatic annotation (unreviewed entries).

Sub-pathway: 7,8-diaminononanoate from 8-amino-7-oxononanoate (SAM route)
Step 1 of 1: adenosylmethionine--8-amino-7-oxononanoate transaminase (EC 2.6.1.62). Genes: bioA (HW115_13740, A0A851GPC4)
  (8S)-8-amino-7-oxononanoate + S-adenosyl-L-methionine = S-adenosyl-4-methylsulfanyl-2-oxobutanoate + (7R,8S)-7,8-diammoniononanoate [RHEA:16861]

Sub-pathway: biotin from 7,8-diaminononanoate
Step 1 of 2: dethiobiotin synthase (EC 6.3.3.3). Genes: bioD (HW115_12995, A0A851GL17)
  (7R,8S)-7,8-diammoniononanoate + CO2 + ATP = (4R,5S)-dethiobiotin + ADP + phosphate + 3 H(+) [RHEA:15805]
Step 2 of 2: biotin synthase (EC 2.8.1.6). Genes: bioB (HW115_00420, A0A851G8L5)
  (4R,5S)-dethiobiotin + (sulfur carrier)-SH + 2 reduced [2Fe-2S]-[ferredoxin] + 2 S-adenosyl-L-methionine = (sulfur carrier)-H + biotin + 2 5'-deoxyadenosine + 2 L-methionine + 2 oxidized [2Fe-2S]-[ferredoxin] [RHEA:22060]

Pathway: biotin biosynthesis (cofactor biosynthesis) in Oceaniferula marina.
